Organism: Roseibium alexandrii DFL-11. Proteins placed by automatic annotation (unreviewed entries).

Member: carnitine 3-dehydrogenase (EC 1.1.1.108). Genes: SADFL11_4163 (A0A5E8H2V6)
  carnitine + NAD(+) = 3-dehydrocarnitine + NADH + H(+) [RHEA:19265]

Pathway: carnitine metabolism (amine and polyamine metabolism) in Roseibium alexandrii DFL-11.
